Ubiquinone biosynthesis in Varunaivibrio sulfuroxidans

Class: Cofactor biosynthesis. Proteins placed by automatic annotation (unreviewed entries).

Member: 4-hydroxybenzoate polyprenyltransferase (EC 2.5.1.39). Genes: ubiA (EDD55_110120, A0A4R3J5U4)
  all-trans-octaprenyl diphosphate + 4-hydroxybenzoate = 4-hydroxy-3-(all-trans-octaprenyl)benzoate + diphosphate [RHEA:27782]
Member: 2-methoxy-6-polyprenyl-1,4-benzoquinol methylase (EC 2.1.1.201); demethylmenaquinone methyltransferase (EC 2.1.1.163). Genes: ubiE (EDD55_101452, A0A4R3JG42)
  a 2-methoxy-6-(all-trans-polyprenyl)benzene-1,4-diol + S-adenosyl-L-methionine = a 5-methoxy-2-methyl-3-(all-trans-polyprenyl)benzene-1,4-diol + S-adenosyl-L-homocysteine + H(+) [RHEA:28286]
  a 2-demethylmenaquinol + S-adenosyl-L-methionine = a menaquinol + S-adenosyl-L-homocysteine + H(+) [RHEA:42640]
Member: 3-demethylubiquinol 3-O-methyltransferase (EC 2.1.1.64); 2-polyprenyl-6-hydroxyphenol methylase (EC 2.1.1.222). Genes: ubiG (EDD55_101428, A0A4R3JGM3)
  a 3-demethylubiquinol + S-adenosyl-L-methionine = a ubiquinol + S-adenosyl-L-homocysteine + H(+) [RHEA:44380]
  a 3-(all-trans-polyprenyl)benzene-1,2-diol + S-adenosyl-L-methionine = a 2-methoxy-6-(all-trans-polyprenyl)phenol + S-adenosyl-L-homocysteine + H(+) [RHEA:31411]
Member: 3-demethoxyubiquinol 3-hydroxylase (EC 1.14.99.60). Genes: coq7 (EDD55_11063, A0A4R3J420)
  a 5-methoxy-2-methyl-3-(all-trans-polyprenyl)benzene-1,4-diol + AH2 + O2 = a 3-demethylubiquinol + A + H2O [RHEA:50908]
Other members. Genes: ubiV (EDD55_10692, A0A4R3J9G7), ubiU (EDD55_10693, A0A4R3J9Q1), EDD55_101165 (A0A4R3JG02), EDD55_101451 (A0A4R3JGS2)
